Protein lipoylation via endogenous pathway in Alteromonas mediterranea DE

Class: Protein modification. Proteins placed by automatic annotation (unreviewed entries).

Sub-pathway: protein N(6)-(lipoyl)lysine from octanoyl-[acyl-carrier-protein]
Step 1 of 2: lipoyl(octanoyl) transferase (EC 2.3.1.181). Genes: lipB (MADE_000001021790, T2DLZ7)
  octanoyl-[ACP] + L-lysyl-[protein] = N(6)-octanoyl-L-lysyl-[protein] + holo-[ACP] + H(+) [RHEA:17665]
Step 2 of 2: lipoyl synthase (EC 2.8.1.8). Genes: lipA (MADE_000001021785, T2DLN3)
  [[Fe-S] cluster scaffold protein carrying a second [4Fe-4S](2+) cluster] + N(6)-octanoyl-L-lysyl-[protein] + 2 oxidized [2Fe-2S]-[ferredoxin] + 2 S-adenosyl-L-methionine + 4 H(+) = [[Fe-S] cluster scaffold protein] + N(6)-[(R)-dihydrolipoyl]-L-lysyl-[protein] + 4 Fe(3+) + 2 hydrogen sulfide + 2 5'-deoxyadenosine + 2 L-methionine + 2 reduced [2Fe-2S]-[ferredoxin] [RHEA:16585]
